EMBL GEMs Mycobacterium lentiflavum CSUR P1491: Methionine Metabolism
Organism: Mycobacterium lentiflavum CSUR P1491
18 reactions and 13 genes.
The model file names no subsystems; reactions are grouped by the subsystem or pathway that their identifiers have in BiGG, VMH, KEGG or MetaCyc, so a group may be only a fragment of its pathway.

- Acetyl-CoA + L-Homoserine <-> CoA + O Acetyl L homoserine in the cytosol. Homoserine O trans acetylase (EC 2.3.1.31), encoded by WP_090600634.1.
- Hydrogen sulfide + O Acetyl L homoserine -> Acetate + H+ + L-Homocysteine in the cytosol. O acetylhomoserine  thiol  lyase (EC 2.5.1.49), no gene assigned.
- S-Adenosyl-L-homocysteine + H2O <-> Adenosine + L-Homocysteine in the cytosol. Adenosylhomocysteinase (EC 3.3.1.1), encoded by WP_090600737.1.
- L-Homocysteine + L-Serine -> L-Cystathionine + H2O in the cytosol. Cystathionine beta synthase (EC 4.2.1.22), encoded by WP_090605772.1.
- L-Cystathionine + H2O -> L-Homocysteine + Ammonium + Pyruvate in the cytosol. Cystathionine b-lyase (EC 4.4.1.8), encoded by WP_090600635.1 or WP_090603654.1.
- S-Adenosyl-L-methionine + L-Homocysteine -> S-Adenosyl-L-homocysteine + H+ + L-Methionine in the cytosol. Homocysteine S-methyltransferase (EC 2.1.1.10), encoded by WP_090599859.1.
- S-Adenosyl-L-homocysteine + H2O -> Adenine + S-Ribosyl-L-homocysteine in the cytosol. S-adenosylhomocysteine nucleosidase (EC 3.2.2.9), encoded by WP_090598306.1.
- S-Adenosyl-L-methionine + Cytosine <-> S-Adenosyl-L-homocysteine + H+ + 5-Methylcytosine in the cytosol. Cytosine 5 methyltransferase (EC 2.1.1.37), no gene assigned.
- ATP + H2O + L-Methionine -> S-Adenosyl-L-methionine + Phosphate + Diphosphate in the cytosol. Methionine adenosyltransferase (EC 2.5.1.6), encoded by WP_090601544.1.
- Hydrogen peroxide + L-Methionine -> H2O + L-Methionine Sulfoxide in the cytosol. Methionine oxidation (spontaneous), spontaneous (no gene).
- L-Methionine Sulfoxide + Reduced thioredoxin -> H2O + L-Methionine + Oxidized thioredoxin in the cytosol. L-methionine-S-oxide reductase (EC 1.8.4.14), encoded by WP_090598424.1.
- Hydrogen peroxide + L-Methionine -> H2O + L-methionine-R-sulfoxide in the cytosol. Methionine oxidation 2 (spontaneous), spontaneous (no gene).
- L-methionine-R-sulfoxide + Reduced thioredoxin -> H2O + L-Methionine + Oxidized thioredoxin in the cytosol. L-methionine-R-sulfoxide reductase (EC 1.8.4.14), encoded by WP_090601347.1.
- 5-Methyltetrahydrofolate + L-Homocysteine -> H+ + L-Methionine + 5,6,7,8-Tetrahydrofolate in the cytosol. Methionine synthase (EC 2.1.1.13), encoded by WP_090603252.1.
- 5-Methyltetrahydrofolate + L-Homocysteine -> L-Methionine + 5,6,7,8-Tetrahydrofolate in the cytosol. METS (EC 2.1.1.13), encoded by WP_090603252.1.
- L-Homoserine + Succinyl-CoA -> CoA + O-Succinyl-L-homoserine in the cytosol. Homoserine O-succinyltransferase (EC 2.3.1.46), no gene assigned.
- L-Cysteine + O-Succinyl-L-homoserine -> L-Cystathionine + H+ + Succinate in the cytosol. O-succinylhomoserine lyase (L-cysteine) (EC 2.5.1.48), encoded by WP_090599341.1 and WP_090609553.1.
- H2O + O-Succinyl-L-homoserine -> 2-Oxobutanoate + H+ + Ammonium + Succinate in the cytosol. O succinylhomoserine lyase  elimination   reversible (EC 4.2.99.9), encoded by WP_090599341.1 and WP_090609553.1.